Urate degradation in Zoogloea oleivorans

Class: Purine metabolism. Proteins placed by automatic annotation (unreviewed entries).

Sub-pathway: (S)-allantoin from urate
Step 3 of 3: 2-oxo-4-hydroxy-4-carboxy-5-ureidoimidazoline decarboxylase (EC 4.1.1.97). Genes: uraD (ETQ85_09290, A0A6C2D181), uraD (ETQ85_05460, A0A6C2D370)
  5-hydroxy-2-oxo-4-ureido-2,5-dihydro-1H-imidazole-5-carboxylate + H(+) = (S)-allantoin + CO2 [RHEA:26301]
